L-arginine biosynthesis in Zobellella endophytica

Class: Amino-acid biosynthesis. Proteins placed by automatic annotation (unreviewed entries).

Sub-pathway: N(2)-acetyl-L-ornithine from L-glutamate
Step 1 of 4: amino-acid N-acetyltransferase (EC 2.3.1.1). Genes: argA (C7H85_01665, A0A2P7RBG1)
  L-glutamate + acetyl-CoA = N-acetyl-L-glutamate + CoA + H(+) [RHEA:24292]
Step 2 of 4: acetylglutamate kinase (EC 2.7.2.8). Genes: argB (C7H85_13520, A0A2P7R2B5)
  N-acetyl-L-glutamate + ATP = N-acetyl-L-glutamyl 5-phosphate + ADP [RHEA:14629]
Step 3 of 4: N-acetyl-gamma-glutamyl-phosphate reductase (EC 1.2.1.38). Genes: argC (C7H85_13525, A0A2P7R2B2)
  N-acetyl-L-glutamate 5-semialdehyde + phosphate + NADP(+) = N-acetyl-L-glutamyl 5-phosphate + NADPH + H(+) [RHEA:21588]
Step 4 of 4: acetylornithine transaminase (EC 2.6.1.11). Genes: argD (C7H85_07475, A0A2P7R8B5)
  N(2)-acetyl-L-ornithine + 2-oxoglutarate = N-acetyl-L-glutamate 5-semialdehyde + L-glutamate [RHEA:18049]

Sub-pathway: carbamoyl phosphate from bicarbonate
Step 1 of 1: carbamoyl-phosphate synthase (glutamine-hydrolyzing) (EC 6.3.5.5). Genes: carA (C7H85_10390, A0A2P7R6F2)
  hydrogencarbonate + L-glutamine + 2 ATP + H2O = carbamoyl phosphate + L-glutamate + 2 ADP + phosphate + 2 H(+) [RHEA:18633]
  L-glutamine + H2O = L-glutamate + NH4(+) [RHEA:15889]
Step 1 of 1: carbamoyl-phosphate synthase (glutamine-hydrolyzing) (EC 6.3.5.5); carbamoyl-phosphate synthase (ammonia) (EC 6.3.4.16). Genes: carB (C7H85_10385, A0A2P7R6C5)
  hydrogencarbonate + L-glutamine + 2 ATP + H2O = carbamoyl phosphate + L-glutamate + 2 ADP + phosphate + 2 H(+) [RHEA:18633]
  hydrogencarbonate + NH4(+) + 2 ATP = carbamoyl phosphate + 2 ADP + phosphate + 2 H(+) [RHEA:18029]

Sub-pathway: L-arginine from L-ornithine and carbamoyl phosphate
Step 2 of 3: argininosuccinate synthase (EC 6.3.4.5). Genes: argG (C7H85_13510, A0A2P7R2B3)
  L-citrulline + L-aspartate + ATP = 2-(N(omega)-L-arginino)succinate + AMP + diphosphate + H(+) [RHEA:10932]
Step 3 of 3: argininosuccinate lyase (EC 4.3.2.1). Genes: argH (C7H85_13505, A0A2P7R292)
  2-(N(omega)-L-arginino)succinate = fumarate + L-arginine [RHEA:24020]

Not placed at a step:
Other members. Genes: argR (C7H85_08280, A0A2P7R988)
